Pathway: Homologous recombination - Hydrocarboniclastica marina
KEGG pathway hmi03440
Organism: Hydrocarboniclastica marina (Prokaryotes > Bacteria > other Gammaproteobacteria > Hydrocarboniclastica)
Genes are placed on KEGG's reference pathway by orthology. The organism may not use every step.
Class: Genetic Information Processing > Replication and repair

Homologous recombination (HR) is essential for the accurate repair of DNA double-strand breaks (DSBs), potentially lethal lesions. HR takes place in the late S-G2 phase of the cell cycle and involves the generation of a single-stranded region of DNA, followed by strand invasion, formation of a Holliday junction, DNA synthesis using the intact strand as a template, branch migration and resolution. It is investigated that RecA/Rad51 family proteins play a central role. The breast cancer susceptibility protein Brca2 and the RecQ helicase BLM (Bloom syndrome mutated) are tumor suppressors that maintain genome integrity, at least in part, through HR.

Genes:
- recJ (soil367_04670): single-stranded-DNA-specific exonuclease RecJ [K07462; EC 3.1.-.-]
- ssb (soil367_02945): single-stranded DNA-binding protein [K03111]
- soil367_00070: DNA replication/repair protein RecF [K03629]
- recO (soil367_04765): DNA repair protein RecO [K03584]
- soil367_10140: recombination protein RecR [K06187]
- recA (soil367_05280): recombinase RecA [K03553]
- soil367_01855: DNA polymerase I [K02335; EC 2.7.7.7]
- soil367_07710: Holliday junction branch migration protein RuvA [K03550]
- soil367_07715: Holliday junction branch migration DNA helicase RuvB [K03551; EC 5.6.2.4]
- soil367_07705: crossover junction endodeoxyribonuclease RuvC [K01159; EC 3.1.21.10]
- soil367_02310: ATP-dependent DNA helicase RecG [K03655; EC 5.6.2.4]
- soil367_18340: ATPase [K03655; EC 5.6.2.4]
- recB (soil367_00190): exodeoxyribonuclease V subunit beta [K03582; EC 3.1.11.5]
- recC (soil367_00195): exodeoxyribonuclease V subunit gamma [K03583; EC 3.1.11.5]
- recD (soil367_00185): exodeoxyribonuclease V subunit alpha [K03581; EC 3.1.11.5]
- soil367_10790: DNA polymerase III subunit alpha [K02337; EC 2.7.7.7]
- soil367_00055: DNA polymerase III subunit beta [K02338; EC 2.7.7.7]
- soil367_10150: DNA polymerase III subunit gamma/tau [K02343; EC 2.7.7.7]
- holA (soil367_12020): DNA polymerase III subunit delta [K02340; EC 2.7.7.7]
- holB (soil367_09920): DNA polymerase III subunit delta' [K02341; EC 2.7.7.7]
- soil367_03260: DNA polymerase III subunit epsilon [K02342; EC 2.7.7.7]
- soil367_09715: DNA polymerase III subunit epsilon [K02342; EC 2.7.7.7]
- soil367_10860: 3'-5' exonuclease [K02342; EC 2.7.7.7]
- soil367_13080: 3'-5' exonuclease [K02342; EC 2.7.7.7]
- soil367_10565: DNA polymerase III subunit chi [K02339; EC 2.7.7.7]
- soil367_03435: primosomal protein N' [K04066; EC 5.6.2.4]
